# Cytoskeleton organisation > microtubular network > Kinesin microtubule-based motor protein activities > motor protein (Kinesin-10)

Organism: Cardamine hirsuta
Source: MapMan bin assignment (PLAZA 5.0)

Genes assigned to this bin (3):
- CARHR189650
- CARHR211030
- CARHR220530

Identifier: 20.1.3.9
Parent bin: Cytoskeleton organisation > microtubular network > Kinesin microtubule-based motor protein activities
